Organism: Candidatus Liberibacter solanacearum. Proteins placed by automatic annotation (unreviewed entries).

Sub-pathway: AMP from ADP
Step 1 of 1: adenylate kinase (EC 2.7.4.3). Genes: adk (DJ66_0551, A0A094YZC4)
  AMP + ATP = 2 ADP [RHEA:12973]

Pathway: AMP biosynthesis via salvage pathway (purine metabolism) in Candidatus Liberibacter solanacearum.
